Organism: Olea europaea
Source: MapMan bin assignment (PLAZA 5.0)

Genes assigned to this bin (1):
- Oeu030990.2

MapMan bin: Photosynthesis > photophosphorylation > photosystem II > PS-II complex > oxygen-evolving center (OEC) extrinsic components > component OEC16/PsbQ
Identifier: 1.1.1.2.2.3
Parent bin: Photosynthesis > photophosphorylation > photosystem II > PS-II complex > oxygen-evolving center (OEC) extrinsic components
